Siroheme biosynthesis in Marinomonas posidonica IVIA-Po-181

Class: Porphyrin-containing compound metabolism. Proteins placed by automatic annotation (unreviewed entries).

Other members. Genes: Mar181_0983 (F6CTI3)
